# Amino acid metabolism > biosynthesis > aspartate family > aspartate-derived amino acids > methionine > transsulfuration pathway

Organism: Brassica rapa
Source: MapMan bin assignment (PLAZA 5.0)

Amino acid metabolism > biosynthesis > aspartate family > aspartate-derived amino acids > methionine > transsulfuration pathway > cystathionine gamma-synthase (3):
- BraA03t12438Z
- BraA05t23173Z
- BraA10t44420Z

Amino acid metabolism > biosynthesis > aspartate family > aspartate-derived amino acids > methionine > transsulfuration pathway > cystathionine beta-lyase (2):
- BraA04t16056Z
- BraA09t40447Z

Identifier: 4.1.2.2.6.1
Parent bin: Amino acid metabolism > biosynthesis > aspartate family > aspartate-derived amino acids > methionine
Child terms with annotated genes: Amino acid metabolism > biosynthesis > aspartate family > aspartate-derived amino acids > methionine > transsulfuration pathway > cystathionine gamma-synthase (3); Amino acid metabolism > biosynthesis > aspartate family > aspartate-derived amino acids > methionine > transsulfuration pathway > cystathionine beta-lyase (2)
